Organism: Oryza sativa Kitaake
Source: MapMan bin assignment (PLAZA 5.0)

Genes assigned to this bin (5):
OsKitaake07g189800, OsKitaake01g232300, OsKitaake03g245500, OsKitaake09g064900, OsKitaake01g305800

MapMan bin: Photosynthesis > photophosphorylation > photosystem II > LHC-II complex > component LHCb1/2/3
Identifier: 1.1.1.1.1
Parent bin: Photosynthesis > photophosphorylation > photosystem II > LHC-II complex
